One subsystem of EMBL GEMs Actinoplanes regularis DSM 43151, a genome-scale metabolic model of Actinoplanes regularis DSM 43151: 95 reactions and 24 genes.
The model file names no subsystems; reactions are grouped by the subsystem or pathway that their identifiers have in BiGG, VMH, KEGG or MetaCyc, so a group may be only a fragment of its pathway.

1. 2-acyl-glycerophospho-ethanolamine acyltransferase (n-C14:1)
   2-Acyl-sn-glycero-3-phosphoethanolamine (n-C14:1) + ATP + Tetradecenoate (n-C14:1) => AMP + Phosphatidylethanolamine (ditetradec-7-enoyl, n-C14:1) + Diphosphate  (cytosol)
   Genes: WP_089293303.1 or WP_089297840.1 or WP_089298593.1

2. 2-acyl-glycerophospho-glycerol acyltransferase (n-C12:0)
   2-Acyl-sn-glycero-3-phosphoglycerol (n-C12:0) + ATP + Dodecanoate (n-C12:0) => AMP + Phosphatidylglycerol (didodecanoyl, n-C12:0) + Diphosphate  (cytosol)
   Genes: WP_089293303.1 or WP_089297840.1 or WP_089298593.1

3. 2-acyl-glycerophospho-glycerol acyltransferase (n-C14:0)
   2-Acyl-sn-glycero-3-phosphoglycerol (n-C14:0) + ATP + Tetradecanoate (n-C14:0) => AMP + Phosphatidylglycerol (ditetradecanoyl, n-C14:0) + Diphosphate  (cytosol)
   Genes: WP_089293303.1 or WP_089297840.1 or WP_089298593.1

4. 2-acyl-glycerophospho-glycerol acyltransferase (n-C14:1)
   2-Acyl-sn-glycero-3-phosphoglycerol (n-C14:1) + ATP + Tetradecenoate (n-C14:1) => AMP + Phosphatidylglycerol (ditetradec-7-enoyl, n-C14:1) + Diphosphate  (cytosol)
   Genes: WP_089293303.1 or WP_089297840.1 or WP_089298593.1

5. 2-acyl-glycerophospho-glycerol acyltransferase (n-C16:1)
   2-Acyl-sn-glycero-3-phosphoglycerol (n-C16:1) + ATP + Hexadecenoate (n-C16:1) => AMP + Phosphatidylglycerol (dihexadec-9-enoyl, n-C16:1) + Diphosphate  (cytosol)
   Genes: WP_089293303.1 or WP_089297840.1 or WP_089298593.1

6. Acyl-(acyl carrier protein):phosphate acyltransferase (C12:0)
   Dodecanoyl-ACP (n-C12:0ACP) + H+ + Phosphate => Acyl carrier protein + Dodecanoly-phosphate (n-C12:0)  (cytosol)
   Genes: WP_089291278.1 or (WP_089291278.1 and WP_089292505.1)

7. Acyl-phosphate:glycerol-3-phosphate acyltransferase (C12:0)
   Dodecanoly-phosphate (n-C12:0) + Glycerol 3-phosphate => 1-dodecanoyl-sn-glycerol 3-phosphate + H+ + Phosphate  (cytosol)

8. 1-tetradecanoyl-sn-glycerol 3-phosphate O-acyltransferase (n-C12:0), EC 2.3.1.51
   1-dodecanoyl-sn-glycerol 3-phosphate + Dodecanoyl-ACP (n-C12:0ACP) => Acyl carrier protein + 1,2-didodecanoyl-sn-glycerol 3-phosphate  (cytosol)
   Genes: WP_089295649.1

9. CDP-diacylglycerol synthetase (n-C12:0), EC 2.7.7.41
   CTP + H+ + 1,2-didodecanoyl-sn-glycerol 3-phosphate => CDP-1,2-didodecanoylglycerol + Diphosphate  (cytosol)
   Genes: WP_089291191.1 or WP_089298769.1

10. Phosphatidylserine syntase (n-C12:0), EC 2.7.8.8
   CDP-1,2-didodecanoylglycerol + L-Serine => CMP + H+ + Phosphatidylserine (didodecanoyl, n-C12:0)  (cytosol)
   Genes: WP_089292939.1

11. Phosphatidylserine decarboxylase (n-C12:0), EC 4.1.1.65
   H+ + Phosphatidylserine (didodecanoyl, n-C12:0) => CO2 + Phosphatidylethanolamine (didodecanoyl, n-C12:0)  (cytosol)
   Genes: WP_089292940.1

12. Acyl-(acyl carrier protein):phosphate acyltransferase (C14:0)
   H+ + Myristoyl-ACP (n-C14:0ACP) + Phosphate => Acyl carrier protein + Tetradecanoyl-phosphate (n-C14:0)  (cytosol)
   Genes: WP_089291278.1 or (WP_089291278.1 and WP_089292505.1)

13. Acyl-phosphate:glycerol-3-phosphate acyltransferase (C14:0)
   Glycerol 3-phosphate + Tetradecanoyl-phosphate (n-C14:0) => 1-tetradecanoyl-sn-glycerol 3-phosphate + H+ + Phosphate  (cytosol)

14. 1-tetradecanoyl-sn-glycerol 3-phosphate O-acyltransferase (n-C14:0), EC 2.3.1.51
   1-tetradecanoyl-sn-glycerol 3-phosphate + Myristoyl-ACP (n-C14:0ACP) => Acyl carrier protein + 1,2-ditetradecanoyl-sn-glycerol 3-phosphate  (cytosol)
   Genes: WP_089295649.1

15. CDP-diacylglycerol synthetase (n-C14:0), EC 2.7.7.41
   CTP + H+ + 1,2-ditetradecanoyl-sn-glycerol 3-phosphate => CDP-1,2-ditetradecanoylglycerol + Diphosphate  (cytosol)
   Genes: WP_089291191.1 or WP_089298769.1

16. Phosphatidylserine syntase (n-C14:0)
   CDP-1,2-ditetradecanoylglycerol + L-Serine => CMP + H+ + Phosphatidylserine (ditetradecanoyl, n-C14:0)  (cytosol)
   Genes: WP_089292939.1

17. Phosphatidylserine decarboxylase (n-C14:0)
   H+ + Phosphatidylserine (ditetradecanoyl, n-C14:0) => CO2 + Phosphatidylethanolamine (ditetradecanoyl, n-C14:0)  (cytosol)
   Genes: WP_089292940.1

18. Acyl-(acyl carrier protein):phosphate acyltransferase (C14:1)
   H+ + Phosphate + Cis-tetradec-7-enoyl-[acyl-carrier protein] (n-C14:1) => Acyl carrier protein + Tetradecanoyl-phosphate (n-C14:1)  (cytosol)
   Genes: WP_089291278.1 or (WP_089291278.1 and WP_089292505.1)

19. Acyl-phosphate:glycerol-3-phosphate acyltransferase (C14:1)
   Glycerol 3-phosphate + Tetradecanoyl-phosphate (n-C14:1) => 1-tetradec-7-enoyl-sn-glycerol 3-phosphate + H+ + Phosphate  (cytosol)

20. 1-tetradec-7-enoyl-sn-glycerol 3-phosphate O-acyltransferase (n-C14:1), EC 2.3.1.51
   1-tetradec-7-enoyl-sn-glycerol 3-phosphate + Cis-tetradec-7-enoyl-[acyl-carrier protein] (n-C14:1) => Acyl carrier protein + 1,2-ditetradec-7-enoyl-sn-glycerol 3-phosphate  (cytosol)
   Genes: WP_089295649.1

21. CDP-diacylglycerol synthetase (n-C14:1), EC 2.7.7.41
   CTP + H+ + 1,2-ditetradec-7-enoyl-sn-glycerol 3-phosphate => CDP-1,2-ditetradec-7-enoylglycerol + Diphosphate  (cytosol)
   Genes: WP_089298769.1

22. CDP-Diacylglycerol pyrophostatase (n-C14:1), EC 3.6.1.26
   CDP-1,2-ditetradec-7-enoylglycerol + H2O => CMP + 2 H+ + 1,2-ditetradec-7-enoyl-sn-glycerol 3-phosphate  (cytosol)

23. Phosphatidate phosphatase (n-C14:1)
   H2O + 1,2-ditetradec-7-enoyl-sn-glycerol 3-phosphate => 1,2-Diacyl-sn-glycerol (ditetradec-7-enoyl, n-C14:1) + Phosphate  (cytosol)

24. Diacylglycerol kinase (n-C14:1)
   1,2-Diacyl-sn-glycerol (ditetradec-7-enoyl, n-C14:1) + ATP => ADP + H+ + 1,2-ditetradec-7-enoyl-sn-glycerol 3-phosphate  (cytosol)
   Genes: WP_089296346.1

25. Acyl-(acyl carrier protein):phosphate acyltransferase (C16:0)
   H+ + Palmitoyl-ACP (n-C16:0ACP) + Phosphate => Acyl carrier protein + Hexadecanoyl-phosphate (n-C16:0)  (cytosol)
   Genes: WP_089291278.1 or (WP_089291278.1 and WP_089292505.1)

26. Acyl-phosphate:glycerol-3-phosphate acyltransferase (C16:0)
   Glycerol 3-phosphate + Hexadecanoyl-phosphate (n-C16:0) => 1-hexadecanoyl-sn-glycerol 3-phosphate + H+ + Phosphate  (cytosol)

27. 1-hexadecanoyl-sn-glycerol 3-phosphate O-acyltransferase (n-C16:0), EC 2.3.1.51
   1-hexadecanoyl-sn-glycerol 3-phosphate + Palmitoyl-ACP (n-C16:0ACP) => Acyl carrier protein + 1,2-dihexadecanoyl-sn-glycerol 3-phosphate  (cytosol)
   Genes: WP_089291873.1 or WP_089292370.1 or WP_089295649.1

28. CDP-diacylglycerol synthetase (n-C16:0), EC 2.7.7.41
   CTP + H+ + 1,2-dihexadecanoyl-sn-glycerol 3-phosphate => CDP-1,2-dihexadecanoylglycerol + Diphosphate  (cytosol)
   Genes: WP_089291191.1 or WP_089291226.1 or WP_089298769.1

29. Phosphatidylglycerol synthase (n-C16:0), EC 2.7.8.5
   CDP-1,2-dihexadecanoylglycerol + Glycerol 3-phosphate => CMP + H+ + Phosphatidylglycerophosphate (dihexadecanoyl, n-C16:0)  (cytosol)
   Genes: WP_089291172.1 or WP_089293421.1

30. Phosphatidylserine syntase (n-C16:0), EC 2.7.8.8
   CDP-1,2-dihexadecanoylglycerol + L-Serine => CMP + H+ + Phosphatidylserine (dihexadecanoyl, n-C16:0)  (cytosol)
   Genes: WP_089292939.1

31. Phosphatidylserine decarboxylase (n-C16:0), EC 4.1.1.65
   H+ + Phosphatidylserine (dihexadecanoyl, n-C16:0) => CO2 + Phosphatidylethanolamine (dihexadecanoyl, n-C16:0)  (cytosol)
   Genes: WP_089292940.1

32. Acyl-(acyl carrier protein):phosphate acyltransferase (C16:1)
   H+ + Cis-hexadec-9-enoyl-[acyl-carrier protein] (n-C16:1) + Phosphate => Acyl carrier protein + Hexadecanoyl-phosphate (n-C16:1)  (cytosol)
   Genes: WP_089291278.1 or (WP_089291278.1 and WP_089292505.1)

33. Acyl-phosphate:glycerol-3-phosphate acyltransferase (C16:1)
   Glycerol 3-phosphate + Hexadecanoyl-phosphate (n-C16:1) => 1-hexadec-9-enoyl-sn-glycerol 3-phosphate + H+ + Phosphate  (cytosol)

34. 1-hexadec-7-enoyl-sn-glycerol 3-phosphate O-acyltransferase (n-C16:1), EC 2.3.1.51
   1-hexadec-9-enoyl-sn-glycerol 3-phosphate + Cis-hexadec-9-enoyl-[acyl-carrier protein] (n-C16:1) => Acyl carrier protein + 1,2-dihexadec-9-enoyl-sn-glycerol 3-phosphate  (cytosol)
   Genes: WP_089291873.1 or WP_089295649.1

35. CDP-diacylglycerol synthetase (n-C16:1), EC 2.7.7.41
   CTP + H+ + 1,2-dihexadec-9-enoyl-sn-glycerol 3-phosphate => CDP-1,2-dihexadec-9-enoylglycerol + Diphosphate  (cytosol)
   Genes: WP_089291191.1 or WP_089298769.1

36. Phosphatidylserine syntase (n-C16:1), EC 2.7.8.8
   CDP-1,2-dihexadec-9-enoylglycerol + L-Serine => CMP + H+ + Phosphatidylserine (dihexadec-9-enoyl, n-C16:1)  (cytosol)
   Genes: WP_089292939.1

37. Phosphatidylserine decarboxylase (n-C16:1), EC 4.1.1.65
   H+ + Phosphatidylserine (dihexadec-9-enoyl, n-C16:1) => CO2 + Phosphatidylethanolamine (dihexadec-9enoyl, n-C16:1)  (cytosol)
   Genes: WP_089292940.1

38. Acyl-(acyl carrier protein):phosphate acyltransferase (C18:0)
   H+ + Octadecanoyl-ACP (n-C18:0ACP) + Phosphate => Acyl carrier protein + Octadecanoyl-phosphate (n-C18:0)  (cytosol)
   Genes: WP_089291278.1 or (WP_089291278.1 and WP_089292505.1)

39. Acyl-phosphate:glycerol-3-phosphate acyltransferase (C18:0)
   Glycerol 3-phosphate + Octadecanoyl-phosphate (n-C18:0) => 1-octadecanoyl-sn-glycerol 3-phosphate + H+ + Phosphate  (cytosol)

40. 1-octadecanoyl-sn-glycerol 3-phosphate O-acyltransferase (n-C18:0), EC 2.3.1.51
   1-octadecanoyl-sn-glycerol 3-phosphate + Octadecanoyl-ACP (n-C18:0ACP) => Acyl carrier protein + 1,2-dioctadecanoyl-sn-glycerol 3-phosphate  (cytosol)
   Genes: WP_089291873.1 or WP_089295649.1

41. CDP-diacylglycerol synthetase (n-C18:0), EC 2.7.7.41
   CTP + H+ + 1,2-dioctadecanoyl-sn-glycerol 3-phosphate => CDP-1,2-dioctadecanoylglycerol + Diphosphate  (cytosol)
   Genes: WP_089291191.1 or WP_089298769.1

42. Phosphatidylserine syntase (n-C18:0), EC 2.7.8.8
   CDP-1,2-dioctadecanoylglycerol + L-Serine => CMP + H+ + Phosphatidylserine (dioctadecanoyl, n-C18:0)  (cytosol)
   Genes: WP_089292939.1

43. Phosphatidylserine decarboxylase (n-C18:0), EC 4.1.1.65
   H+ + Phosphatidylserine (dioctadecanoyl, n-C18:0) => CO2 + Phosphatidylethanolamine (dioctadecanoyl, n-C18:0)  (cytosol)
   Genes: WP_089292940.1

44. Acyl-(acyl carrier protein):phosphate acyltransferase (C18:1)
   H+ + Cis-octadec-11-enoyl-[acyl-carrier protein] (n-C18:1) + Phosphate => Acyl carrier protein + Octadecanoyl-phosphate (n-C18:1)  (cytosol)
   Genes: WP_089291278.1 or (WP_089291278.1 and WP_089292505.1)

45. Acyl-phosphate:glycerol-3-phosphate acyltransferase (C18:1)
   Glycerol 3-phosphate + Octadecanoyl-phosphate (n-C18:1) => 1-octadec-11-enoyl-sn-glycerol 3-phosphate + H+ + Phosphate  (cytosol)

46. 1-octadec-7-enoyl-sn-glycerol 3-phosphate O-acyltransferase (n-C18:1), EC 2.3.1.51
   1-octadec-11-enoyl-sn-glycerol 3-phosphate + Cis-octadec-11-enoyl-[acyl-carrier protein] (n-C18:1) => Acyl carrier protein + 1,2-dioctadec-11-enoyl-sn-glycerol 3-phosphate  (cytosol)
   Genes: WP_089291873.1 or WP_089295649.1

47. CDP-diacylglycerol synthetase (n-C18:1), EC 2.7.7.41
   CTP + H+ + 1,2-dioctadec-11-enoyl-sn-glycerol 3-phosphate => CDP-1,2-dioctadec-11-enoylglycerol + Diphosphate  (cytosol)
   Genes: WP_089291191.1 or WP_089298769.1

48. Phosphatidylserine syntase (n-C18:1), EC 2.7.8.8
   CDP-1,2-dioctadec-11-enoylglycerol + L-Serine => CMP + H+ + Phosphatidylserine (dioctadec-11-enoyl, n-C18:1)  (cytosol)
   Genes: WP_089292939.1

49. Phosphatidylserine decarboxylase (n-C18:1), EC 4.1.1.65
   H+ + Phosphatidylserine (dioctadec-11-enoyl, n-C18:1) => CO2 + Phosphatidylethanolamine (dioctadec-11-enoyl, n-C18:1)  (cytosol)
   Genes: WP_089292940.1

50. Aldose reductase (acetol)
   Acetol + H+ + NADH => (R)-Propane-1,2-diol + NAD+  (cytosol)

51. Diacylglycerol kinase (n-C12:0)
   1,2-Diacyl-sn-glycerol (didodecanoyl, n-C12:0) + ATP => ADP + H+ + 1,2-didodecanoyl-sn-glycerol 3-phosphate  (cytosol)
   Genes: WP_089296346.1

52. Diacylglycerol kinase (n-C14:0)
   1,2-Diacyl-sn-glycerol (ditetradecanoyl, n-C14:0) + ATP => ADP + H+ + 1,2-ditetradecanoyl-sn-glycerol 3-phosphate  (cytosol)
   Genes: WP_089296346.1

53. Diacylglycerol kinase (n-C16:0), EC 2.7.1.107
   1,2-Diacyl-sn-glycerol (dihexadecanoyl, n-C16:0) + ATP => ADP + H+ + 1,2-dihexadecanoyl-sn-glycerol 3-phosphate  (cytosol)
   Genes: WP_089296346.1

54. Diacylglycerol kinase (n-C16:1)
   1,2-Diacyl-sn-glycerol (dihexadec-9-enoyl, n-C16:1) + ATP => ADP + H+ + 1,2-dihexadec-9-enoyl-sn-glycerol 3-phosphate  (cytosol)
   Genes: WP_089296346.1

55. Diacylglycerol kinase (n-C18:0)
   1,2-Diacyl-sn-glycerol (dioctadecanoyl, n-C18:0) + ATP => ADP + H+ + 1,2-dioctadecanoyl-sn-glycerol 3-phosphate  (cytosol)
   Genes: WP_089296346.1

56. Diacylglycerol kinase (n-C18:1)
   1,2-Diacyl-sn-glycerol (dioctadec-11-enoyl, n-C18:1) + ATP => ADP + H+ + 1,2-dioctadec-11-enoyl-sn-glycerol 3-phosphate  (cytosol)
   Genes: WP_089296346.1

57. Lysophospholipase L2 (2-acylglycerophosphoethanolamine, n-C16:0), EC 3.1.1.5
   2-Acyl-sn-glycero-3-phosphoethanolamine (n-C16:0) + H2O => Sn-Glycero-3-phosphoethanolamine + H+ + Hexadecanoate (n-C16:0)  (cytosol)
   Genes: WP_089299324.1

58. Glycerophosphodiester phosphodiesterase (Glycerophosphoethanolamine), EC 3.1.4.46
   Sn-Glycero-3-phosphoethanolamine + H2O => Ethanolamine + Glycerol 3-phosphate + H+  (cytosol)
   Genes: WP_089294255.1 or WP_089295186.1

59. Glycerol-3-phosphate dehydrogenase (NAD), EC 1.1.1.94
   Glycerol 3-phosphate + NAD+ <=> Dihydroxyacetone phosphate + H+ + NADH  (cytosol)
   Genes: WP_089291301.1 or WP_089293672.1 or WP_089293884.1 or WP_089298911.1 or WP_089298966.1

60. 2-acyl-glycerophospho-ethanolamine acyltransferase (n-C16:0), EC 2.3.1.40
   2-Acyl-sn-glycero-3-phosphoethanolamine (n-C16:0) + ATP + Hexadecanoate (n-C16:0) => AMP + Phosphatidylethanolamine (dihexadecanoyl, n-C16:0) + Diphosphate  (cytosol)
   Genes: WP_089293303.1 or WP_089297840.1 or WP_089298593.1

61. 2-acyl-glycerophospho-glycerol acyltransferase (n-C16:0)
   2-Acyl-sn-glycero-3-phosphoglycerol (n-C16:0) + ATP + Hexadecanoate (n-C16:0) => AMP + Phosphatidylglycerol (dihexadecanoyl, n-C16:0) + Diphosphate  (cytosol)
   Genes: WP_089293303.1 or WP_089297840.1 or WP_089298593.1

62. Lysophospholipase L2 (2-acylglycerophosphoethanolamine, n-C18:0), EC 3.1.1.5
   2-Acyl-sn-glycero-3-phosphoethanolamine (n-C18:0) + H2O => Sn-Glycero-3-phosphoethanolamine + H+ + Octadecanoate (n-C18:0)  (cytosol)
   Genes: WP_089299324.1

63. 2-acyl-glycerophospho-ethanolamine acyltransferase (n-C18:0), EC 2.3.1.40
   2-Acyl-sn-glycero-3-phosphoethanolamine (n-C18:0) + ATP + Octadecanoate (n-C18:0) => AMP + Phosphatidylethanolamine (dioctadecanoyl, n-C18:0) + Diphosphate  (cytosol)
   Genes: WP_089293303.1 or WP_089297840.1 or WP_089298593.1

64. 2-acyl-glycerophospho-glycerol acyltransferase (n-C18:0)
   2-Acyl-sn-glycero-3-phosphoglycerol (n-C18:0) + ATP + Octadecanoate (n-C18:0) => AMP + Phosphatidylglycerol (dioctadecanoyl, n-C18:0) + Diphosphate  (cytosol)
   Genes: WP_089293303.1 or WP_089297840.1 or WP_089298593.1

65. Lysophospholipase L2 (2-acylglycerophosphoethanolamine, n-C18:1)
   2-Acyl-sn-glycero-3-phosphoethanolamine (n-C18:1) + H2O => Sn-Glycero-3-phosphoethanolamine + H+ + Octadecenoate (n-C18:1)  (cytosol)

66. 2-acyl-glycerophospho-ethanolamine acyltransferase (n-C18:1)
   2-Acyl-sn-glycero-3-phosphoethanolamine (n-C18:1) + ATP + Octadecenoate (n-C18:1) => AMP + Phosphatidylethanolamine (dioctadec-11-enoyl, n-C18:1) + Diphosphate  (cytosol)
   Genes: WP_089293303.1 or WP_089297840.1 or WP_089298593.1

67. 2-acyl-glycerophospho-glycerol acyltransferase (n-C18:1)
   2-Acyl-sn-glycero-3-phosphoglycerol (n-C18:1) + ATP + Octadecenoate (n-C18:1) => AMP + Phosphatidylglycerol (dioctadec-11-enoyl, n-C18:1) + Diphosphate  (cytosol)
   Genes: WP_089293303.1 or WP_089297840.1 or WP_089298593.1

68. Phosphatidate phosphatase (periplasmic, n-C12:0)
   H2O + 1,2-didodecanoyl-sn-glycerol 3-phosphate => 1,2-Diacyl-sn-glycerol (didodecanoyl, n-C12:0) + Phosphate  (periplasm)

69. Phosphatidate phosphatase (periplasmic, n-C14:0)
   H2O + 1,2-ditetradecanoyl-sn-glycerol 3-phosphate => 1,2-Diacyl-sn-glycerol (ditetradecanoyl, n-C14:0) + Phosphate  (periplasm)

70. Phosphatidate phosphatase (periplasmic, n-C16:0), EC 3.1.3.4
   H2O + 1,2-dihexadecanoyl-sn-glycerol 3-phosphate => 1,2-Diacyl-sn-glycerol (dihexadecanoyl, n-C16:0) + Phosphate  (periplasm)

71. Phosphatidate phosphatase (periplasmic, n-C16:1)
   H2O + 1,2-dihexadec-9-enoyl-sn-glycerol 3-phosphate => 1,2-Diacyl-sn-glycerol (dihexadec-9-enoyl, n-C16:1) + Phosphate  (periplasm)

72. Phosphatidate phosphatase (periplasmic, n-C18:0)
   H2O + 1,2-dioctadecanoyl-sn-glycerol 3-phosphate => 1,2-Diacyl-sn-glycerol (dioctadecanoyl, n-C18:0) + Phosphate  (periplasm)

73. Phosphatidate phosphatase (periplasmic, n-C18:1)
   H2O + 1,2-dioctadec-11-enoyl-sn-glycerol 3-phosphate => 1,2-Diacyl-sn-glycerol (dioctadec-11-enoyl, n-C18:1) + Phosphate  (periplasm)

74. Phosphatidylglycerol phosphate phosphatase (periplasm, n-C16:0), EC 3.1.3.27
   H2O + Phosphatidylglycerophosphate (dihexadecanoyl, n-C16:0) => Phosphatidylglycerol (dihexadecanoyl, n-C16:0) + Phosphate  (periplasm)

75. Phospholipase A1 (phosphatidylglycerol, n-C16:0) (periplasm)
   H2O + Phosphatidylglycerol (dihexadecanoyl, n-C16:0) => 2-Acyl-sn-glycero-3-phosphoglycerol (n-C16:0) + H+ + Hexadecanoate (n-C16:0)  (periplasm)

76. Phospholipase A2 (phosphatidylglycerol, n-C16:0) (periplasm)
   H2O + Phosphatidylglycerol (dihexadecanoyl, n-C16:0) => 1-Acyl-sn-glycero-3-phosphoglycerol (n-C16:0) + H+ + Hexadecanoate (n-C16:0)  (periplasm)

77. Lysophospholipase L1 (2-acylglycerophosphoglycerol, n-C16:0) (periplasm)
   1-Acyl-sn-glycero-3-phosphoglycerol (n-C16:0) + H2O => Glycerophosphoglycerol + H+ + Hexadecanoate (n-C16:0)  (periplasm)

78. Phospholipase A1 (phosphatidylethanolamine, n-C14:1) (periplasm)
   H2O + Phosphatidylethanolamine (ditetradec-7-enoyl, n-C14:1) => 2-Acyl-sn-glycero-3-phosphoethanolamine (n-C14:1) + H+ + Tetradecenoate (n-C14:1)  (periplasm)

79. Phospholipase A1 (phosphatidylethanolamine, n-C16:0) (periplasm), EC 3.1.1.32
   H2O + Phosphatidylethanolamine (dihexadecanoyl, n-C16:0) => 2-Acyl-sn-glycero-3-phosphoethanolamine (n-C16:0) + H+ + Hexadecanoate (n-C16:0)  (periplasm)

80. Phospholipase A1 (phosphatidylethanolamine, n-C18:0) (periplasm), EC 3.1.1.32
   H2O + Phosphatidylethanolamine (dioctadecanoyl, n-C18:0) => 2-Acyl-sn-glycero-3-phosphoethanolamine (n-C18:0) + H+ + Octadecanoate (n-C18:0)  (periplasm)

81. Phospholipase A1 (phosphatidylethanolamine, n-C18:1) (periplasm)
   H2O + Phosphatidylethanolamine (dioctadec-11-enoyl, n-C18:1) => 2-Acyl-sn-glycero-3-phosphoethanolamine (n-C18:1) + H+ + Octadecenoate (n-C18:1)  (periplasm)

82. Phospholipase A1 (phosphatidylglycerol, n-C12:0) (periplasm)
   H2O + Phosphatidylglycerol (didodecanoyl, n-C12:0) => 2-Acyl-sn-glycero-3-phosphoglycerol (n-C12:0) + Dodecanoate (n-C12:0) + H+  (periplasm)

83. Phospholipase A1 (phosphatidylglycerol, n-C14:0) (periplasm)
   H2O + Phosphatidylglycerol (ditetradecanoyl, n-C14:0) => 2-Acyl-sn-glycero-3-phosphoglycerol (n-C14:0) + H+ + Tetradecanoate (n-C14:0)  (periplasm)

84. Phospholipase A1 (phosphatidylglycerol, n-C14:1) (periplasm)
   H2O + Phosphatidylglycerol (ditetradec-7-enoyl, n-C14:1) => 2-Acyl-sn-glycero-3-phosphoglycerol (n-C14:1) + H+ + Tetradecenoate (n-C14:1)  (periplasm)

85. Phospholipase A1 (phosphatidylglycerol, n-C16:1) (periplasm)
   H2O + Phosphatidylglycerol (dihexadec-9-enoyl, n-C16:1) => 2-Acyl-sn-glycero-3-phosphoglycerol (n-C16:1) + H+ + Hexadecenoate (n-C16:1)  (periplasm)

86. Phospholipase A1 (phosphatidylglycerol, n-C18:0) (periplasm)
   H2O + Phosphatidylglycerol (dioctadecanoyl, n-C18:0) => 2-Acyl-sn-glycero-3-phosphoglycerol (n-C18:0) + H+ + Octadecanoate (n-C18:0)  (periplasm)

87. Phospholipase A1 (phosphatidylglycerol, n-C18:1) (periplasm)
   H2O + Phosphatidylglycerol (dioctadec-11-enoyl, n-C18:1) => 2-Acyl-sn-glycero-3-phosphoglycerol (n-C18:1) + H+ + Octadecenoate (n-C18:1)  (periplasm)

88. Phospholipase A2 (phosphatidate, n-C14:1) (periplasm), EC 3.1.1.4
   H2O + 1,2-ditetradec-7-enoyl-sn-glycerol 3-phosphate => 1-tetradec-7-enoyl-sn-glycerol 3-phosphate + H+ + Tetradecenoate (n-C14:1)  (periplasm)

89. Lysophospholipase L1 (2-acylglycerophosphotidate, n-C14:1) (periplasm), EC 3.1.1.5
   1-tetradec-7-enoyl-sn-glycerol 3-phosphate + H2O => Glycerol 3-phosphate + H+ + Tetradecenoate (n-C14:1)  (periplasm)

90. Phospholipase A2 (phosphatidylethanolamine, n-C12:0) (periplasm)
   H2O + Phosphatidylethanolamine (didodecanoyl, n-C12:0) => 1-Acyl-sn-glycero-3-phosphoethanolamine (n-C12:0) + Dodecanoate (n-C12:0) + H+  (periplasm)

91. Lysophospholipase L1 (2-acylglycerophosphoethanolamine, n-C12:0) (periplasm)
   1-Acyl-sn-glycero-3-phosphoethanolamine (n-C12:0) + H2O => Dodecanoate (n-C12:0) + Sn-Glycero-3-phosphoethanolamine + H+  (periplasm)

92. Phospholipase A2 (phosphatidylethanolamine, n-C14:0) (periplasm)
   H2O + Phosphatidylethanolamine (ditetradecanoyl, n-C14:0) => 1-Acyl-sn-glycero-3-phosphoethanolamine (n-C14:0) + H+ + Tetradecanoate (n-C14:0)  (periplasm)

93. Lysophospholipase L1 (2-acylglycerophosphoethanolamine, n-C14:0) (periplasm)
   1-Acyl-sn-glycero-3-phosphoethanolamine (n-C14:0) + H2O => Sn-Glycero-3-phosphoethanolamine + H+ + Tetradecanoate (n-C14:0)  (periplasm)

94. Phospholipase A2 (phosphatidylethanolamine, n-C16:1) (periplasm)
   H2O + Phosphatidylethanolamine (dihexadec-9enoyl, n-C16:1) => 1-Acyl-sn-glycero-3-phosphoethanolamine (n-C16:1) + H+ + Hexadecenoate (n-C16:1)  (periplasm)

95. Lysophospholipase L1 (2-acylglycerophosphoethanolamine, n-C16:1) (periplasm)
   1-Acyl-sn-glycero-3-phosphoethanolamine (n-C16:1) + H2O => Sn-Glycero-3-phosphoethanolamine + H+ + Hexadecenoate (n-C16:1)  (periplasm)

Subsystem: Glycerophospholipid metabolism